L-arginine degradation via AST pathway in Pseudomonas meliae

Class: Amino-acid degradation. Proteins placed by automatic annotation (unreviewed entries).

Sub-pathway: L-glutamate and succinate from L-arginine
Step 2 of 5: N-succinylarginine dihydrolase (EC 3.5.3.23). Genes: astB (ALO64_04715, A0A0P9VBY0)
  N(2)-succinyl-L-arginine + 2 H2O + 2 H(+) = N(2)-succinyl-L-ornithine + 2 NH4(+) + CO2 [RHEA:19533]
Step 4 of 5: succinylglutamate-semialdehyde dehydrogenase (EC 1.2.1.71). Genes: astD (ALO64_04716, A0A0P9VQN8)
  N-succinyl-L-glutamate 5-semialdehyde + NAD(+) + H2O = N-succinyl-L-glutamate + NADH + 2 H(+) [RHEA:10812]
Step 5 of 5: succinylglutamate desuccinylase (EC 3.5.1.96). Genes: astE (ALO64_00235, A0A0P9UI46)
  N-succinyl-L-glutamate + H2O = L-glutamate + succinate [RHEA:15169]
